Organism: Kutzneria buriramensis. Proteins placed by automatic annotation (unreviewed entries).

Sub-pathway: betaine aldehyde from choline (cytochrome c reductase route)
Step 1 of 1: choline dehydrogenase (EC 1.1.99.1). Genes: BCF44_115264 (A0A3E0H2Z4)
  choline + A = betaine aldehyde + AH2 [RHEA:17433]

Pathway: betaine biosynthesis via choline pathway (amine and polyamine biosynthesis) in Kutzneria buriramensis.
